UMP biosynthesis via de novo pathway in Celeribacter marinus

Class: Pyrimidine metabolism. Proteins placed by automatic annotation (unreviewed entries).

Sub-pathway: (S)-dihydroorotate from bicarbonate
Step 1 of 3: carbamoyl-phosphate synthase (glutamine-hydrolyzing) (EC 6.3.5.5); glutaminase (EC 3.5.1.2). Genes: carA (IMCC12053_791, A0A0N9ZDA7)
  hydrogencarbonate + L-glutamine + 2 ATP + H2O = carbamoyl phosphate + L-glutamate + 2 ADP + phosphate + 2 H(+) [RHEA:18633]
  L-glutamine + H2O = L-glutamate + NH4(+) [RHEA:15889]
Step 1 of 3: carbamoyl-phosphate synthase (glutamine-hydrolyzing) (EC 6.3.5.5); carbamoyl-phosphate synthase (ammonia) (EC 6.3.4.16). Genes: carB (IMCC12053_1094, A0A0P0AAT8)
  hydrogencarbonate + L-glutamine + 2 ATP + H2O = carbamoyl phosphate + L-glutamate + 2 ADP + phosphate + 2 H(+) [RHEA:18633]
  hydrogencarbonate + NH4(+) + 2 ATP = carbamoyl phosphate + 2 ADP + phosphate + 2 H(+) [RHEA:18029]
Step 2 of 3: aspartate carbamoyltransferase (EC 2.1.3.2). Genes: pyrB (IMCC12053_1340, A0A0N9ZEK1)
  carbamoyl phosphate + L-aspartate = N-carbamoyl-L-aspartate + phosphate + H(+) [RHEA:20013]
Step 3 of 3: dihydroorotase (EC 3.5.2.3). Genes: pyrC (IMCC12053_2383, A0A0N9ZRE1)
  (S)-dihydroorotate + H2O = N-carbamoyl-L-aspartate + H(+) [RHEA:24296]

Sub-pathway: orotate from (S)-dihydroorotate (quinone route)
Step 1 of 1: dihydroorotate dehydrogenase (quinone) (EC 1.3.5.2). Genes: IMCC12053_2774 (A0A0N9ZLZ0)
  (S)-dihydroorotate + a quinone = orotate + a quinol [RHEA:30187]

Sub-pathway: UMP from orotate
Step 1 of 2: orotate phosphoribosyltransferase (EC 2.4.2.10). Genes: pyrE (IMCC12053_2384, A0A0P0A6L7)
  orotidine 5'-phosphate + diphosphate = orotate + 5-phospho-alpha-D-ribose 1-diphosphate [RHEA:10380]
Step 2 of 2: orotidine-5'-phosphate decarboxylase (EC 4.1.1.23). Genes: pyrF (IMCC12053_1968, A0A0P0AAT4)
  orotidine 5'-phosphate + H(+) = UMP + CO2 [RHEA:11596]
